Organism: Chlamydomonas reinhardtii
Source: MapMan bin assignment (PLAZA 5.0)

Genes assigned to this bin (1):
- CHLRE_16g685900v5 (uncharacterized protein)

MapMan bin: Protein biosynthesis > ribosome biogenesis > ribosome assembly > ribosomal protein arginine N-methyltransferase (PRMT3)
Identifier: 17.1.4.1
Parent bin: Protein biosynthesis > ribosome biogenesis > ribosome assembly
